Reactions with no subsystem in Colwellia agarivorans QM50
Subsystem of EMBL GEMs Colwellia agarivorans QM50, a genome-scale metabolic model of Colwellia agarivorans QM50. It holds 17 reactions and 13 genes.

1. Alcohol dehydrogenase (butanol) NADP depnedent (ALCD4y), EC 1.1.1, 1.1.1.-, 1.1.1.1
   NADP+ + Butanol → Butanal + H+ + NADPH  (cytosol)

2. Arsenate reductase (thioredoxin) (ASR2), EC 1.20.4.4
   Arsenate + Reduced thioredoxin → Arsenite + H2O + Oxidized thioredoxin  (cytosol)
   Genes: WP_077341165.1

3. Glutaredoxin reductase (GRXR), EC 1.8.4.2
   Glutaredoxin (oxidized) + 2 Reduced glutathione → Glutaredoxin (reduced) + Oxidized glutathione  (cytosol)
   Genes: WP_076419171.1 or WP_077338927.1 or WP_077340349.1

4. Glutathione peroxidase (GTHPe_1)
   Oxidized glutathione + 2 H2O ⇌ 2 Reduced glutathione + Hydrogen peroxide  (extracellular space)
   Genes: WP_077338556.1

5. Acetohydroxy acid isomeroreductase (KARA1i), EC 1.1.1.86
   (S)-2-Acetolactate + H+ + NADPH → (R)-2,3-Dihydroxy-3-methylbutanoate + NADP+  (cytosol)
   Genes: WP_077339888.1

6. 3-ketoacyl-CoA thiolase (KAT2), EC 2.3.1.9
   3-Oxohexanoyl-CoA + CoA → Acetyl-CoA + Butanoyl-CoA  (cytosol)
   Genes: WP_077337835.1 or WP_077338136.1 or WP_077340421.1

7. Hydroxymethylglutaryl CoA synthase (ir) (HMGCOASi), EC 2.3.3.10
   Acetoacetyl-CoA + Acetyl-CoA + H2O → CoA + H+ + Hydroxymethylglutaryl CoA  (cytosol)

8. 3-ketoacyl-CoA thiolase (KAT3), EC 2.3.1.9
   3-Oxooctanoyl-CoA + CoA → Acetyl-CoA + Hexanoyl-CoA (n-C6:0CoA)  (cytosol)
   Genes: WP_077338136.1 or WP_077340421.1

9. 3-ketoacyl-CoA thiolase (KAT4), EC 2.3.1.9
   3-Oxodecanoyl-CoA + CoA → Acetyl-CoA + Octanoyl-CoA (n-C8:0CoA)  (cytosol)
   Genes: WP_077338136.1 or WP_077340421.1

10. 3-ketoacyl-CoA thiolase (KAT5), EC 2.3.1.9
   3-Oxododecanoyl-CoA + CoA → Acetyl-CoA + Decanoyl-CoA (n-C10:0CoA)  (cytosol)
   Genes: WP_077338136.1 or WP_077340421.1

11. 3-ketoacyl-CoA thiolase (KAT6), EC 2.3.1.9
   3-Oxotetradecanoyl-CoA + CoA → Acetyl-CoA + Dodecanoyl-CoA (n-C12:0CoA)  (cytosol)
   Genes: WP_077338136.1 or WP_077340421.1

12. 3-ketoacyl-CoA thiolase (KAT7), EC 2.3.1.9
   3-Oxohexadecanoyl-CoA + CoA → Acetyl-CoA + Tetradecanoyl-CoA (n-C14:0CoA)  (cytosol)
   Genes: WP_077338136.1 or WP_077340421.1

13. OP4ENH3, EC 4.2.1.80
   H2O + 2-Oxopent-4-enoate → 4-Hydroxy-2-oxopentanoate  (cytosol)
   Genes: WP_077339019.1

14. HOPNTAL3, EC 4.1.3.39
   4-Hydroxy-2-oxopentanoate → Acetaldehyde + Pyruvate  (cytosol)
   Genes: WP_077339020.1

15. Phosphoglycerate mutase (PGM_1), EC 5.4.2.12
   3-Phospho-D-glycerate ⇌ D-Glycerate 2-phosphate  (cytosol)
   Genes: WP_077340250.1

16. Xylose isomerase (XYLI2i), EC 5.3.1.5
   D-Fructose → D-Glucose  (cytosol)
   Genes: WP_077338535.1

17. Biomass reaction (Growth)
   0.000215957 10-Formyltetrahydrofolate + 0.497466 L-Alanine + 0.000215957 S-Adenosyl-L-methionine + 0.286451 L-Arginine + 0.233442 L-Asparagine + 0.233442 L-Aspartate + 52.4155 ATP + 0.00504062 Calcium + 0.00504062 Chloride + 0.000557809 CoA + 9.68419e-05 Co2+ + 0.129292 CTP + 0.000686609 Cu2+ + 0.0886878 L-Cysteine + 0.0253397 DATP + 0.0261638 DCTP + 0.0261638 DGTP + 0.0253397 DTTP + 0.000215957 FAD + 0.00650293 Fe2+ + 0.00756142 Fe3+ + 0.254849 L-Glutamine + 0.254849 L-Glutamate + 0.59329 Glycine + 0.208303 GTP + 47.0666 H2O + 0.0917461 L-Histidine + 0.281354 L-Isoleucine + 0.189029 Potassium + 0.436303 L-Leucine + 0.332324 L-Lysine + 0.148832 L-Methionine + 0.00840103 Magnesium + 0.000215957 5,10-Methylenetetrahydrofolate + 0.000669178 Mn2+ + 9.68419e-05 Menaquinol 8 + 0.00177318 NAD+ + 0.000432883 NADP+ + 0.179414 L-Phenylalanine + 0.214074 L-Proline + 0.000215957 Pyridoxal 5'-phosphate + 0.000215957 Riboflavin + 0.208977 L-Serine + 0.004201 Sulfate + 0.000215957 5,6,7,8-Tetrahydrofolate + 0.000215957 Thiamine diphosphate + 0.245675 L-Threonine + 0.0550478 L-Tryptophan + 0.133541 L-Tyrosine + 0.0968419 Undecaprenyl-diphospho-N-acetylmuramoyl-(N-acetylglucosamine)-L-ala-D-glu-meso-2,6-diaminopimeloyl-D-ala-D-ala + 0.139553 UTP + 0.409798 L-Valine + 0.000330231 Zinc → 52.2462 ADP + 52.2462 H+ + 52.242 Phosphate + 0.749462 Diphosphate  (cytosol)